MapMan bin: RNA biosynthesis > organelle machinery > RNA polymerase activities > plastid-encoded RNA polymerase (PEP) complex > regulatory co-factor components
Species: Capsicum annuum
Database: MapMan bin assignment (PLAZA 5.0)
Identifier: 15.6.1.2.3
Parent bin: RNA biosynthesis > organelle machinery > RNA polymerase activities > plastid-encoded RNA polymerase (PEP) complex
Child terms with annotated genes: RNA biosynthesis > organelle machinery > RNA polymerase activities > plastid-encoded RNA polymerase (PEP) complex > regulatory co-factor components > component TAC5 (1); RNA biosynthesis > organelle machinery > RNA polymerase activities > plastid-encoded RNA polymerase (PEP) complex > regulatory co-factor components > component TAC7 (1); RNA biosynthesis > organelle machinery > RNA polymerase activities > plastid-encoded RNA polymerase (PEP) complex > regulatory co-factor components > component TAC9 (1); RNA biosynthesis > organelle machinery > RNA polymerase activities > plastid-encoded RNA polymerase (PEP) complex > regulatory co-factor components > component TAC13 (1); RNA biosynthesis > organelle machinery > RNA polymerase activities > plastid-encoded RNA polymerase (PEP) complex > regulatory co-factor components > component TAC15 (1); RNA biosynthesis > organelle machinery > RNA polymerase activities > plastid-encoded RNA polymerase (PEP) complex > regulatory co-factor components > component TAC16 (1); RNA biosynthesis > organelle machinery > RNA polymerase activities > plastid-encoded RNA polymerase (PEP) complex > regulatory co-factor components > component TAC17 (2); RNA biosynthesis > organelle machinery > RNA polymerase activities > plastid-encoded RNA polymerase (PEP) complex > regulatory co-factor components > component TAC18 (1); RNA biosynthesis > organelle machinery > RNA polymerase activities > plastid-encoded RNA polymerase (PEP) complex > regulatory co-factor components > component PRIN2 (1)

RNA biosynthesis > organelle machinery > RNA polymerase activities > plastid-encoded RNA polymerase (PEP) complex > regulatory co-factor components > component TAC5 (1):
- CAN.G500.15

RNA biosynthesis > organelle machinery > RNA polymerase activities > plastid-encoded RNA polymerase (PEP) complex > regulatory co-factor components > component TAC7 (1):
- CAN.G481.32

RNA biosynthesis > organelle machinery > RNA polymerase activities > plastid-encoded RNA polymerase (PEP) complex > regulatory co-factor components > component TAC9 (1):
- CAN.G1676.8

RNA biosynthesis > organelle machinery > RNA polymerase activities > plastid-encoded RNA polymerase (PEP) complex > regulatory co-factor components > component TAC13 (1):
CAN.G1233.2

RNA biosynthesis > organelle machinery > RNA polymerase activities > plastid-encoded RNA polymerase (PEP) complex > regulatory co-factor components > component TAC15 (1):
- CAN.G303.16

RNA biosynthesis > organelle machinery > RNA polymerase activities > plastid-encoded RNA polymerase (PEP) complex > regulatory co-factor components > component TAC16 (1):
CAN.G141.11

RNA biosynthesis > organelle machinery > RNA polymerase activities > plastid-encoded RNA polymerase (PEP) complex > regulatory co-factor components > component TAC17 (2):
- CAN.G407.24
- CAN.G773.6

RNA biosynthesis > organelle machinery > RNA polymerase activities > plastid-encoded RNA polymerase (PEP) complex > regulatory co-factor components > component TAC18 (1):
CAN.G664.11

RNA biosynthesis > organelle machinery > RNA polymerase activities > plastid-encoded RNA polymerase (PEP) complex > regulatory co-factor components > component PRIN2 (1):
CAN.G1160.2
